Phosphatidylethanolamine biosynthesis in Clostridium tarantellae

Class: Phospholipid metabolism. Proteins placed by automatic annotation (unreviewed entries).

Sub-pathway: phosphatidylethanolamine from CDP-diacylglycerol
Step 2 of 2: phosphatidylserine decarboxylase (EC 4.1.1.65). Genes: psd (GBZ86_02180, A0A6I1MJI1)
  a 1,2-diacyl-sn-glycero-3-phospho-L-serine + H(+) = a 1,2-diacyl-sn-glycero-3-phosphoethanolamine + CO2 [RHEA:20828]
